Organism: Gordonibacter massiliensis (ex Traore et al. 2017). Proteins placed by automatic annotation (unreviewed entries).

Sub-pathway: chorismate from D-erythrose 4-phosphate and phosphoenolpyruvate
Step 2 of 7: 3-dehydroquinate synthase (EC 4.2.3.4). Genes: aroB (H7313_11370, A0A842JG20)
  7-phospho-2-dehydro-3-deoxy-D-arabino-heptonate = 3-dehydroquinate + phosphate [RHEA:21968]
Step 5 of 7: shikimate kinase (EC 2.7.1.71). Genes: aroK (H7313_00890, A0A842J8Y8), aroK (H7313_11375, A0A842JE31)
  shikimate + ATP = 3-phosphoshikimate + ADP + H(+) [RHEA:13121]
Step 6 of 7: 3-phosphoshikimate 1-carboxyvinyltransferase (EC 2.5.1.19). Genes: aroA (H7313_13860, A0A842JHC1)
  3-phosphoshikimate + phosphoenolpyruvate = 5-O-(1-carboxyvinyl)-3-phosphoshikimate + phosphate [RHEA:21256]
Step 7 of 7: chorismate synthase (EC 4.2.3.5). Genes: aroC (H7313_11380, A0A842JJD2)
  5-O-(1-carboxyvinyl)-3-phosphoshikimate = chorismate + phosphate [RHEA:21020]

Pathway: chorismate biosynthesis (metabolic intermediate biosynthesis) in Gordonibacter massiliensis (ex Traore et al. 2017).
